Coenzyme metabolism > FMN/FAD biosynthesis > riboflavin synthase (RibC)
Digitaria exilis, MapMan bin assignment (PLAZA 5.0)

Identifier: 7.10.8
Parent bin: Coenzyme metabolism > FMN/FAD biosynthesis

Genes assigned to this bin (1):
- Dexi3B01G0033150
